L-lysine biosynthesis via DAP pathway in Cohaesibacter gelatinilyticus

Class: Amino-acid biosynthesis. Proteins placed by automatic annotation (unreviewed entries).

Sub-pathway: (S)-tetrahydrodipicolinate from L-aspartate
Step 1 of 4: aspartate kinase (EC 2.7.2.4). Genes: SAMN06265368_3915 (A0A285PGE6)
  L-aspartate + ATP = 4-phospho-L-aspartate + ADP [RHEA:23776]
Step 2 of 4: aspartate-semialdehyde dehydrogenase (EC 1.2.1.11). Genes: asd (SAMN06265368_2840, A0A285PE91)
  L-aspartate 4-semialdehyde + phosphate + NADP(+) = 4-phospho-L-aspartate + NADPH + H(+) [RHEA:24284]
Step 3 of 4: 4-hydroxy-tetrahydrodipicolinate synthase (EC 4.3.3.7). Genes: dapA (SAMN06265368_1643, A0A285NFZ2)
  L-aspartate 4-semialdehyde + pyruvate = (2S,4S)-4-hydroxy-2,3,4,5-tetrahydrodipicolinate + H2O + H(+) [RHEA:34171]
Step 4 of 4: 4-hydroxy-tetrahydrodipicolinate reductase (EC 1.17.1.8). Genes: dapB (SAMN06265368_3018, A0A285PDY8)
  (S)-2,3,4,5-tetrahydrodipicolinate + NAD(+) + H2O = (2S,4S)-4-hydroxy-2,3,4,5-tetrahydrodipicolinate + NADH + H(+) [RHEA:35323]
  (S)-2,3,4,5-tetrahydrodipicolinate + NADP(+) + H2O = (2S,4S)-4-hydroxy-2,3,4,5-tetrahydrodipicolinate + NADPH + H(+) [RHEA:35331]

Sub-pathway: LL-2,6-diaminopimelate from (S)-tetrahydrodipicolinate (succinylase route)
Step 1 of 3: 2,3,4,5-tetrahydropyridine-2,6-dicarboxylate N-succinyltransferase (EC 2.3.1.117). Genes: dapD (SAMN06265368_4729, A0A285PIR9)
  (S)-2,3,4,5-tetrahydrodipicolinate + succinyl-CoA + H2O = (S)-2-succinylamino-6-oxoheptanedioate + CoA [RHEA:17325]
Step 3 of 3: succinyl-diaminopimelate desuccinylase (EC 3.5.1.18). Genes: dapE (SAMN06265368_4721, A0A285PK06)
  N-succinyl-(2S,6S)-2,6-diaminopimelate + H2O = (2S,6S)-2,6-diaminopimelate + succinate [RHEA:22608]

Sub-pathway: DL-2,6-diaminopimelate from LL-2,6-diaminopimelate
Step 1 of 1: diaminopimelate epimerase (EC 5.1.1.7). Genes: dapF (SAMN06265368_2897, A0A285PDH4)
  (2S,6S)-2,6-diaminopimelate = meso-2,6-diaminopimelate [RHEA:15393]

Sub-pathway: L-lysine from DL-2,6-diaminopimelate
Step 1 of 1: diaminopimelate decarboxylase (EC 4.1.1.20). Genes: lysA (SAMN06265368_4681, A0A285PJG5)
  meso-2,6-diaminopimelate + H(+) = L-lysine + CO2 [RHEA:15101]
